Carbohydrate-active enzymes of one genome, by CAZy family (locus or protein name [GenBank protein]).
Glycoside Hydrolases (GH) in 48 proteins; GlycosylTransferases (GT) in 37 proteins; Polysaccharide Lyases (PL) in 2 proteins; Carbohydrate Esterases (CE) in 3 proteins; Auxiliary Activitys (AA) in 2 proteins; Carbohydrate-Binding Modules (CBM) in 20 proteins

GH1
  AL464_20685 [AMG09191.1]
GH2
  AL464_19855 [AMG09038.1]
  AL464_07580 (EbgA) [AMG06643.1]
GH3
  AL464_01290 [AMG05557.1]
GH4
  AL464_05445 [AMG06281.1]
  AL464_21790 [AMG09388.1]
GH9
  AL464_07170 [AMG06569.1]
GH13
  AL464_22050 [AMG09434.1]
  AL464_19430 [AMG08956.1]
  AL464_22270 [AMG09474.1]
  AL464_22160 [AMG09454.1]
  AL464_00465 [AMG05409.1]
  AL464_16925 [AMG08491.1]
  AL464_03740 [AUW38654.1]
GH18
  AL464_16065 [AMG08339.1]
GH18+CBM5
  AL464_21330 [AMG09304.1]
GH19+CBM5
  AL464_00905 [AMG05489.1]
GH20
  AL464_00150 [AMG05370.1]
  AL464_07160 [AMG06567.1]
GH23
  AL464_01230 [AMG05546.1]
  AL464_06445 [AMG06438.1]
  AL464_01255 [AMG05550.1]
  AL464_00690 [AMG05453.2]
  AL464_20295 [AMG09718.2]
GH23+CBM50+CBM50+CBM50
  AL464_08085 [AMG06738.1]
GH36
  AL464_13545 [AMG07758.1]
GH63
  AL464_21100 [AMG09260.1]
GH73
  AL464_00020 [AMG05345.1]
GH77
  AL464_22145 [AMG09452.1]
GH92
  AL464_20115 [AMG09087.1]
  AL464_20110 [AMG09086.1]
  AL464_20105 [AMG09085.1]
  AL464_20100 [AMG09084.1]
  AL464_20120 [AMG09088.1]
GH94
  AL464_07155 [AMG06566.1]
GH102
  AL464_07735 [AMG06671.1]
GH103
  AL464_14845 [AMG07994.1]
GHnc
  AL464_11795 [AMG07434.1]
  AL464_14715 [AMG08186.2]
  AL464_06920 [AMG08113.2]
  AL464_09215 [AMG06951.1]
  AL464_00420 [AMG05400.1]
GT2
  AL464_02770 [AMG05837.1]
  AL464_02825 [AMG05848.1]
  AL464_09345 [AMG06977.1]
  AL464_02620 [AMG08088.1]
  AL464_02820 [AMG05847.1]
  AL464_19680 [AMG09005.1]
  AL464_02675 [AMG05820.1]
  AL464_02900 [AMG05863.1]
  AL464_14770 [AMG08187.2]
  AL464_12115 [AMG07496.2]
GT4
  AL464_02645 [AMG05815.1]
  AL464_12085 [AMG07490.1]
  AL464_12075 [AMG07488.1]
  AL464_23125 [AMG09631.1]
  AL464_12110 [AMG07495.1]
  AL464_23140 [AMG09634.1]
  AL464_02640 [AMG05814.1]
  AL464_12080 [AMG07489.1]
  AL464_02760 [AMG05836.1]
  AL464_02665 [AMG05818.1]
GT5
  AL464_14105 [AMG07864.1]
GT9
  AL464_02745 [AMG05834.1]
  AL464_02815 [AMG05846.1]
GT19
  AL464_08040 (LpxB) [AMG06730.1]
GT25
  AL464_02755 [AMG08090.1]
GT28
  AL464_01690 (MurG) [AMG05635.1]
GT30
  AL464_02750 [AMG05835.1]
GT35
  AL464_22140 [AMG09451.1]
GT44
  AL464_15470 [AMG08231.1]
GT51
  AL464_22155 [AMG09453.1]
  AL464_07105 [AMG06556.1]
  AL464_06185 [AMG06406.1]
GT119
  AL464_01695 [AMG05636.1]
  AL464_00415 [AMG05399.1]
  AL464_21510 [AMG09338.1]
GT121
  AL464_12095 [AMG07492.2]
GTnc
  AL464_12100 [AMG07493.1]
PL9
  AL464_21180 [AMG09275.1]
PL22
  AL464_21170 [AMG09273.1]
CE4+CBM12+CBM12
  AL464_05425 [AMG06277.1]
CE9
  AL464_15060 (NagA) [AMG08037.1]
CE11
  AL464_01665 (LpxC) [AMG05630.1]
AA10+CBM5
  AL464_21150 [AMG09269.1]
AA10+CBM73
  AL464_22245 [AMG09469.1]
CBM5+CBM73
  AL464_11440 [AMG07366.1]
CBM5+CBM73+GH18
  AL464_07885 [AMG06700.1]
CBM5+GH18+CBM5
  AL464_17580 [AMG08615.1]
CBM34+GH13
  AL464_09080 [AMG06925.1]
CBM41+CBM48+GH13
  AL464_22060 [AMG09435.1]
CBM48+GH13
  AL464_22030 [AMG09430.1]
  AL464_22150 [AMG09742.2]
CBM50
  AL464_06800 [AMG06506.1]
  AL464_04010 [AMG06066.1]
CBM50+CBM50+CBM50
  AL464_05875 [AMG06346.1]
CBM69
  AL464_22045 [AMG09433.1]

Name of this entry: Vibrio parahaemolyticus ATCC 17802.